A KEGG organism pathway
Organism: Blautia obeum (Prokaryotes > Bacteria > Clostridia > Blautia)
Derived from the reference map by orthology, which does not show that the pathway is active here.

[Reaction sequence 1 (genes listed for only part of it)]
Step 1: GTP => Formamidopyrimidine nucleoside triphosphate. GTP + H2O <=> Formamidopyrimidine nucleoside triphosphate (R00428, EC 3.5.4.16). Catalysed by GTP cyclohydrolase IA: CK5_23160.
Step 2: Formamidopyrimidine nucleoside triphosphate => 2,5-Diaminopyrimidine nucleoside triphosphate. Formamidopyrimidine nucleoside triphosphate + H2O <=> 2,5-Diaminopyrimidine nucleoside triphosphate + Formate (R05046, EC 3.5.4.16). Catalysed by GTP cyclohydrolase IA: CK5_23160.
Step 3: 2,5-Diaminopyrimidine nucleoside triphosphate <=> 2,5-Diamino-6-(5'-triphosphoryl-3',4'-trihydroxy-2'-oxopentyl)-amino-4-oxopyrimidine (R05048, EC 3.5.4.16). Catalysed by GTP cyclohydrolase IA: CK5_23160.
Step 4: 2,5-Diamino-6-(5'-triphosphoryl-3',4'-trihydroxy-2'-oxopentyl)-amino-4-oxopyrimidine => 7,8-Dihydroneopterin 3'-triphosphate. 7,8-Dihydroneopterin 3'-triphosphate + H2O <=> 2,5-Diamino-6-(5'-triphosphoryl-3',4'-trihydroxy-2'-oxopentyl)-amino-4-oxopyrimidine (R04639, EC 3.5.4.16). Catalysed by GTP cyclohydrolase IA: CK5_23160.
Step 5: 7,8-Dihydroneopterin 3'-triphosphate => Dihydroneopterin phosphate. Reaction R04638. No gene is listed for this step.
Step 6: Dihydroneopterin phosphate => 7,8-Dihydroneopterin. Reaction R04621. No gene is listed for this step.
Step 7: 7,8-Dihydroneopterin => 6-(Hydroxymethyl)-7,8-dihydropterin. Reaction R03504. No gene is listed for this step.
Step 8: 6-(Hydroxymethyl)-7,8-dihydropterin => 6-Hydroxymethyl-7,8-dihydropterin diphosphate. Reaction R03503. No gene is listed for this step.
Step 9: From the product of step 7: 6-(Hydroxymethyl)-7,8-dihydropterin => Dihydropteroate. 6-(Hydroxymethyl)-7,8-dihydropterin + 4-Aminobenzoate <=> Dihydropteroate + H2O (R03066, EC 2.5.1.15). Catalysed by dihydropteroate synthase: CK5_23140.
Step 10: From the product of step 8: 6-Hydroxymethyl-7,8-dihydropterin diphosphate => Dihydropteroate. 6-Hydroxymethyl-7,8-dihydropterin diphosphate + 4-Aminobenzoate <=> Diphosphate + Dihydropteroate (R03067, EC 2.5.1.15). Catalysed by dihydropteroate synthase: CK5_23140.
Step 11: Dihydropteroate => Dihydrofolate. ATP + Dihydropteroate + L-Glutamate <=> ADP + Orthophosphate + Dihydrofolate (R02237, EC 6.3.2.12, 6.3.2.17). Catalysed by dihydrofolate synthase / folylpolyglutamate synthase: CK5_20390, CK5_29960.
Step 12: Dihydrofolate <=> Tetrahydrofolate. Tetrahydrofolate + NAD+ <=> Dihydrofolate + NADH + H+ (R00936, EC 1.5.1.3). Catalysed by dihydrofolate reductase: CK5_02970. Alternatively: Tetrahydrofolate + NADP+ <=> Dihydrofolate + NADPH + H+ (R00939, EC 1.5.1.3). Catalysed by dihydrofolate reductase: CK5_02970.

[Further reactions]
* GTP => 2,5-Diamino-6-(5-phospho-D-ribosylamino)pyrimidin-4(3H)-one. GTP + 4 H2O <=> Formate + 2,5-Diamino-6-(5-phospho-D-ribosylamino)pyrimidin-4(3H)-one + 2 Orthophosphate (R00425, EC 3.5.4.25). Catalysed by 3,4-dihydroxy 2-butanone 4-phosphate synthase / GTP cyclohydrolase II: CK5_11530.
* GTP => (8S)-3',8-Cyclo-7,8-dihydroguanosine 5'-triphosphate. GTP + S-Adenosyl-L-methionine + Reduced acceptor <=> (8S)-3',8-Cyclo-7,8-dihydroguanosine 5'-triphosphate + 5'-Deoxyadenosine + L-Methionine + Acceptor (R09394, EC 4.1.99.22). Catalysed by GTP 3',8-cyclase: CK5_01190.
* (8S)-3',8-Cyclo-7,8-dihydroguanosine 5'-triphosphate => Precursor Z. (8S)-3',8-Cyclo-7,8-dihydroguanosine 5'-triphosphate + H2O <=> Precursor Z + Diphosphate (R11372, EC 4.6.1.17). Catalysed by cyclic pyranopterin monophosphate synthase: CK5_01180.
* Dihydrofolate <=> Folate. Dihydrofolate + NAD+ <=> Folate + NADH + H+ (R02235, EC 1.5.1.3). Catalysed by dihydrofolate reductase: CK5_02970.
* Folate => Tetrahydrofolate. Tetrahydrofolate + 2 NAD+ <=> Folate + 2 NADH + 2 H+ (R00937, EC 1.5.1.3). Catalysed by dihydrofolate reductase: CK5_02970.
* Tetrahydrofolate <=> THF-L-glutamate. ATP + Tetrahydrofolate + L-Glutamate <=> ADP + Orthophosphate + THF-L-glutamate (R00942, EC 6.3.2.17). Catalysed by dihydrofolate synthase / folylpolyglutamate synthase: CK5_20390, CK5_29960.
* Folate => Tetrahydrofolate. Tetrahydrofolate + 2 NADP+ <=> Folate + 2 NADPH + 2 H+ (R00940, EC 1.5.1.3). Catalysed by dihydrofolate reductase: CK5_02970.
* Dihydrofolate <=> Folate. Dihydrofolate + NADP+ <=> Folate + NADPH + H+ (R02236, EC 1.5.1.3). Catalysed by dihydrofolate reductase: CK5_02970.
* 7,8-Dihydrobiopterin => Tetrahydrobiopterin. Tetrahydrobiopterin + NADP+ <=> 7,8-Dihydrobiopterin + NADPH + H+ (R11765, EC 1.5.1.3). Catalysed by dihydrofolate reductase: CK5_02970.
* Molybdoenzyme molybdenum cofactor => Cytidylyl molybdenum cofactor. Molybdoenzyme molybdenum cofactor + CTP <=> Cytidylyl molybdenum cofactor + Diphosphate (R11582, EC 2.7.7.76). Catalysed by molybdenum cofactor cytidylyltransferase: CK5_22890.
* Chorismate => 4-Amino-4-deoxychorismate. Chorismate + L-Glutamine <=> 4-Amino-4-deoxychorismate + L-Glutamate (R01716, EC 2.6.1.85). Catalysed by para-aminobenzoate synthetase component II: CK5_23170; para-aminobenzoate synthetase component I: CK5_23180.
* 4-Amino-4-deoxychorismate => 4-Aminobenzoate. 4-Amino-4-deoxychorismate <=> 4-Aminobenzoate + Pyruvate (R05553, EC 4.1.3.38). Catalysed by 4-amino-4-deoxychorismate lyase: CK5_23190.
* THF-polyglutamate <=> THF-polyglutamate. ATP + THF-polyglutamate(n) + L-Glutamate <=> ADP + Orthophosphate + THF-polyglutamate(n+1) (R04241, EC 6.3.2.17). Catalysed by dihydrofolate synthase / folylpolyglutamate synthase: CK5_20390, CK5_29960.

Name of this pathway: Folate biosynthesis - Blautia obeum
KEGG pathway rob00790
Class: Metabolism > Metabolism of cofactors and vitamins
